Organism: Ureibacillus massiliensis 4400831 = CIP 108448 = CCUG 49529. Proteins placed by automatic annotation (unreviewed entries).

Member: acyl phosphate:glycerol-3-phosphate acyltransferase (EC 2.3.1.275). Genes: plsY (CD30_13310, A0A0A3J333), plsY (CD30_16190, A0A0A3JRH5)
  an acyl phosphate + sn-glycerol 3-phosphate = a 1-acyl-sn-glycero-3-phosphate + phosphate [RHEA:34075]
Member: phosphate acyltransferase (EC 2.3.1.274). Genes: plsX (CD30_01935, A0A0A3J8K3)
  a fatty acyl-[ACP] + phosphate = an acyl phosphate + holo-[ACP] [RHEA:42292]

Pathway: phospholipid metabolism (lipid metabolism) in Ureibacillus massiliensis 4400831 = CIP 108448 = CCUG 49529.
